A KEGG organism pathway
Organism: Proteus penneri (Prokaryotes > Bacteria > Enterobacteria > Proteus)
The steps and any description are KEGG's general ones. This genome's genes are matched to them by orthology.
Only part of this genome's gene assignments is listed here.

Reaction sequence 1:
1. Acetyl-CoA <=> Acetyl phosphate. Acetyl-CoA + Orthophosphate <=> CoA + Acetyl phosphate (R00230, EC 2.3.1.8). Catalysed by phosphate acetyltransferase: pta (I6G31_16005); putative phosphotransacetylase: I6G31_11565.
2. Acetyl phosphate <=> Acetate. ATP + Acetate <=> ADP + Acetyl phosphate (R00315, EC 2.7.2.1). Catalysed by acetate kinase: ackA (I6G31_16010).

Reaction sequence 2 (genes listed for only part of it):
1. Acetyl-CoA => Pyruvate. Reaction R01196 or R10866.
2. Pyruvate => Phosphoenolpyruvate. ATP + Pyruvate + H2O <=> AMP + Phosphoenolpyruvate + Orthophosphate (R00199, EC 2.7.9.2). Catalysed by pyruvate, water dikinase: ppsA (I6G31_01775).
3. Phosphoenolpyruvate => Oxaloacetate. Orthophosphate + Oxaloacetate <=> H2O + Phosphoenolpyruvate + CO2 (R00345, EC 4.1.1.31). Catalysed by phosphoenolpyruvate carboxylase: ppc (I6G31_09205).
4. Oxaloacetate => (S)-Malate. (S)-Malate + NAD+ <=> Oxaloacetate + NADH + H+ (R00342, EC 1.1.1.37). Catalysed by malate dehydrogenase: mdh (I6G31_07980).
5. (S)-Malate <=> Fumarate. (S)-Malate <=> Fumarate + H2O (R01082, EC 4.2.1.2). Catalysed by fumarate hydratase, class II: fumC (I6G31_01190).
6. Fumarate <=> Succinate. Quinone + Succinate <=> Hydroquinone + Fumarate (R02164, EC 1.3.5.1). Catalysed by succinate dehydrogenase flavoprotein subunit: sdhA (I6G31_04305); succinate dehydrogenase iron-sulfur subunit: I6G31_04300; succinate dehydrogenase cytochrome b subunit: sdhC (I6G31_04315); succinate dehydrogenase membrane anchor subunit: sdhD (I6G31_04310); succinate dehydrogenase flavoprotein subunit: frdA (I6G31_07150); succinate dehydrogenase iron-sulfur subunit: I6G31_07155; succinate dehydrogenase subunit C: frdC (I6G31_07160); succinate dehydrogenase subunit D: frdD (I6G31_07165).
7. Succinate => Succinyl-CoA. ATP + Succinate + CoA <=> ADP + Orthophosphate + Succinyl-CoA (R00405, EC 6.2.1.5). Catalysed by succinyl-CoA synthetase alpha subunit: sucD (I6G31_04280); succinyl-CoA synthetase beta subunit: sucC (I6G31_04285).
8. Succinyl-CoA => 2-Oxoglutarate. Reaction R01197.
9. 2-Oxoglutarate => Isocitrate. Isocitrate + NADP+ <=> 2-Oxoglutarate + CO2 + NADPH + H+ (R00267, EC 1.1.1.42). Catalysed by isocitrate dehydrogenase: icd (I6G31_02710).
10. Isocitrate => cis-Aconitate. Isocitrate <=> cis-Aconitate + H2O (R01900, EC 4.2.1.3). Catalysed by aconitate hydratase 2 / 2-methylisocitrate dehydratase: acnB (I6G31_14500); aconitate hydratase A / 2-methylisocitrate dehydratase: acnA (I6G31_01305).
11. cis-Aconitate => Citrate. Citrate <=> cis-Aconitate + H2O (R01325, EC 4.2.1.3). Catalysed by aconitate hydratase 2 / 2-methylisocitrate dehydratase: acnB; aconitate hydratase A / 2-methylisocitrate dehydratase: acnA.
12. Citrate => (3S)-Citryl-CoA. Reaction R01322.
13. (3S)-Citryl-CoA => Oxaloacetate + Acetyl-CoA. Reaction R00354.

Further reactions:
  Acetyl-CoA => Malonyl-CoA. ATP + Acetyl-CoA + HCO3- <=> ADP + Orthophosphate + Malonyl-CoA (R00742, EC 6.4.1.2). Catalysed by acetyl-CoA carboxylase, biotin carboxylase subunit: accC (I6G31_06925); acetyl-CoA carboxylase carboxyl transferase subunit alpha: accA (I6G31_00960), accA (I6G31_13000); acetyl-CoA carboxylase carboxyl transferase subunit beta: accD (I6G31_15930); acetyl-CoA carboxylase biotin carboxyl carrier protein: accB (I6G31_06920).
  CO2 => Formate. CO2 + Hydrogen <=> Formate (R12754, EC 1.17.98.5). Catalysed by formate dehydrogenase (hydrogenase) / hydrogen-dependent carbon dioxide reductase: fdhF (I6G31_07200).
  Formate + Tetrahydrofolate => 10-Formyltetrahydrofolate. Tetrahydrofolate + Formate + ATP <=> ADP + Orthophosphate + 10-Formyltetrahydrofolate (R00943, EC 6.3.4.3). Catalysed by formate--tetrahydrofolate ligase: I6G31_03690.
  10-Formyltetrahydrofolate => 5,10-Methenyltetrahydrofolate. 5,10-Methenyltetrahydrofolate + H2O <=> 10-Formyltetrahydrofolate + H+ (R01655, EC 3.5.4.9). Catalysed by methylenetetrahydrofolate dehydrogenase (NADP+) / methenyltetrahydrofolate cyclohydrolase: folD (I6G31_13640).
  5,10-Methenyltetrahydrofolate => 5,10-Methylenetetrahydrofolate. 5,10-Methylenetetrahydrofolate + NADP+ <=> 5,10-Methenyltetrahydrofolate + NADPH (R01220, EC 1.5.1.5). Catalysed by methylenetetrahydrofolate dehydrogenase (NADP+) / methenyltetrahydrofolate cyclohydrolase: folD.
  5,10-Methylenetetrahydrofolate => 5-Methyltetrahydrofolate. 5-Methyltetrahydrofolate + NAD+ <=> 5,10-Methylenetetrahydrofolate + NADH + H+ (R07168, EC 1.5.1.54). Catalysed by methylenetetrahydrofolate reductase (NADH): metF (I6G31_10550).
  Acetate => Acetyl-CoA. ATP + Acetate + CoA <=> AMP + Diphosphate + Acetyl-CoA (R00235, EC 6.2.1.1). Catalysed by acetyl-CoA synthetase: acs (I6G31_09990).

Name of this pathway: Carbon fixation pathways in prokaryotes - Proteus penneri
KEGG pathway ppee00720
Class: Metabolism > Energy metabolism

Modules complete in this genome:
  Phosphate acetyltransferase-acetate kinase pathway, acetyl-CoA => acetate (M00579)
